# Lipoic acid metabolism - Halopseudomonas aestusnigri
KEGG pathway haes00785
Organism: Halopseudomonas aestusnigri (Prokaryotes > Bacteria > other Gammaproteobacteria > Halopseudomonas)
Projected from a reference pathway through KEGG orthologs, so not all of it need apply to this organism.
Class: Metabolism > Metabolism of cofactors and vitamins

Pyruvate oxidation, pyruvate => acetyl-CoA (module M00307, complete in this genome)
1) Pyruvate + Thiamin diphosphate => 2-(alpha-Hydroxyethyl)thiamine diphosphate. Pyruvate + Thiamin diphosphate <=> 2-(alpha-Hydroxyethyl)thiamine diphosphate + CO2 (R00014, EC 1.2.4.1). Catalysed by pyruvate dehydrogenase E1 component: aceE (LO767_02975).
2) 2-(alpha-Hydroxyethyl)thiamine diphosphate + Enzyme N6-(lipoyl)lysine <=> [Dihydrolipoyllysine-residue acetyltransferase] S-acetyldihydrolipoyllysine + Thiamin diphosphate (R03270, EC 1.2.4.1). Catalysed by pyruvate dehydrogenase E1 component: aceE.
3) [Dihydrolipoyllysine-residue acetyltransferase] S-acetyldihydrolipoyllysine => Acetyl-CoA + Enzyme N6-(dihydrolipoyl)lysine. Acetyl-CoA + Enzyme N6-(dihydrolipoyl)lysine <=> CoA + [Dihydrolipoyllysine-residue acetyltransferase] S-acetyldihydrolipoyllysine (R02569, EC 2.3.1.12). Catalysed by pyruvate dehydrogenase E2 component (dihydrolipoyllysine-residue acetyltransferase): aceF (LO767_02970).
  Alternative to steps 1-3: Pyruvate => Acetyl-CoA. Pyruvate + CoA + NAD+ <=> Acetyl-CoA + CO2 + NADH + H+ (R00209, EC 1.2.1.104). Catalysed by pyruvate dehydrogenase E1 component: aceE; dihydrolipoyl dehydrogenase: lpdA (LO767_08260); pyruvate dehydrogenase E2 component (dihydrolipoyllysine-residue acetyltransferase): aceF.
4) Enzyme N6-(dihydrolipoyl)lysine <=> Enzyme N6-(lipoyl)lysine. Enzyme N6-(dihydrolipoyl)lysine + NAD+ <=> Enzyme N6-(lipoyl)lysine + NADH + H+ (R07618, EC 1.8.1.4). Catalysed by dihydrolipoyl dehydrogenase: lpdA.

Lipoic acid biosynthesis, plants and bacteria, octanoyl-ACP => dihydrolipoyl-E2/H (module M00881, complete in this genome)
1) Octanoyl-[acp] => [Lipoyl-carrier protein E2]-N6-octanoyl-L-lysine. Octanoyl-[acp] + Lipoyl-carrier protein E2 <=> [Lipoyl-carrier protein E2]-N6-octanoyl-L-lysine + Acyl-carrier protein (R12427, EC 2.3.1.181). Catalysed by lipoyl(octanoyl) transferase: lipB (LO767_11325).
2) [Lipoyl-carrier protein E2]-N6-octanoyl-L-lysine => Enzyme N6-(dihydrolipoyl)lysine. [Lipoyl-carrier protein E2]-N6-octanoyl-L-lysine + [Fe-S] cluster scaffold protein carrying a [4Fe-4S]2+ cluster + 2 S-Adenosyl-L-methionine + 2 Reduced [2Fe-2S] ferredoxin + 8 H+ <=> Enzyme N6-(dihydrolipoyl)lysine + [Fe-S] cluster scaffold protein + 2 Hydrogen sulfide + 4 Fe2+ + 2 L-Methionine + 2 5'-Deoxyadenosine + 2 Oxidized [2Fe-2S] ferredoxin (R12423, EC 2.8.1.8). Catalysed by lipoyl synthase: lipA (LO767_11320).
3) From the substrate of step 1: Octanoyl-[acp] => [Glycine cleavage system H]-N6-octanoyl-L-lysine. Octanoyl-[acp] + Glycine cleavage system H <=> [Glycine cleavage system H]-N6-octanoyl-L-lysine + Acyl-carrier protein (R12428, EC 2.3.1.181). Catalysed by lipoyl(octanoyl) transferase: lipB.
4) [Glycine cleavage system H]-N6-octanoyl-L-lysine => Dihydrolipoylprotein. [Glycine cleavage system H]-N6-octanoyl-L-lysine + [Fe-S] cluster scaffold protein carrying a [4Fe-4S]2+ cluster + 2 S-Adenosyl-L-methionine + 2 Reduced [2Fe-2S] ferredoxin + 8 H+ <=> Dihydrolipoylprotein + [Fe-S] cluster scaffold protein + 2 Hydrogen sulfide + 4 Fe2+ + 2 L-Methionine + 2 5'-Deoxyadenosine + 2 Oxidized [2Fe-2S] ferredoxin (R12424, EC 2.8.1.8). Catalysed by lipoyl synthase: lipA.

Glycine cleavage system (module M00621, complete in this genome)
1) Glycine + Lipoylprotein <=> [Protein]-S8-aminomethyldihydrolipoyllysine + CO2 (R03425, EC 1.4.4.2). Catalysed by glycine cleavage system P protein (glycine dehydrogenase): gcvP (LO767_01525).
2) [Protein]-S8-aminomethyldihydrolipoyllysine + Tetrahydrofolate <=> Dihydrolipoylprotein + 5,10-Methylenetetrahydrofolate + Ammonia (R04125, EC 2.1.2.10). Catalysed by glycine cleavage system T protein (aminomethyltransferase): gcvT (LO767_01515).
3) Dihydrolipoylprotein <=> Lipoylprotein. Dihydrolipoylprotein + NAD+ <=> Lipoylprotein + NADH + H+ (R03815, EC 1.8.1.4). Catalysed by dihydrolipoyl dehydrogenase: lpdA.
4) From the substrate of step 2: Glycine + Tetrahydrofolate => Ammonia + 5,10-Methylenetetrahydrofolate. Glycine + Tetrahydrofolate + NAD+ <=> 5,10-Methylenetetrahydrofolate + Ammonia + CO2 + NADH + H+ (R01221, EC 1.4.1.27). Catalysed by glycine cleavage system P protein (glycine dehydrogenase): gcvP; dihydrolipoyl dehydrogenase: lpdA; glycine cleavage system T protein (aminomethyltransferase): gcvT; glycine cleavage system H protein: gcvH (LO767_01520).

Further reactions
  2-Oxoglutarate + Thiamin diphosphate => 3-Carboxy-1-hydroxypropyl-ThPP. 2-Oxoglutarate + Thiamin diphosphate <=> 3-Carboxy-1-hydroxypropyl-ThPP + CO2 (R00621, EC 1.2.4.2). Catalysed by 2-oxoglutarate dehydrogenase E1 component: LO767_08270.
  3-Carboxy-1-hydroxypropyl-ThPP + Enzyme N6-(lipoyl)lysine <=> [Dihydrolipoyllysine-residue succinyltransferase] S-succinyldihydrolipoyllysine + Thiamin diphosphate (R03316, EC 1.2.4.2). Catalysed by 2-oxoglutarate dehydrogenase E1 component: LO767_08270.
  [Dihydrolipoyllysine-residue succinyltransferase] S-glutaryldihydrolipoyllysine => Enzyme N6-(dihydrolipoyl)lysine + Glutaryl-CoA. Glutaryl-CoA + Enzyme N6-(dihydrolipoyl)lysine <=> CoA + [Dihydrolipoyllysine-residue succinyltransferase] S-glutaryldihydrolipoyllysine (R02571, EC 2.3.1.61). Catalysed by 2-oxoglutarate dehydrogenase E2 component (dihydrolipoamide succinyltransferase): odhB (LO767_08265).
  [Dihydrolipoyllysine-residue succinyltransferase] S-succinyldihydrolipoyllysine => Succinyl-CoA + Enzyme N6-(dihydrolipoyl)lysine. Succinyl-CoA + Enzyme N6-(dihydrolipoyl)lysine <=> CoA + [Dihydrolipoyllysine-residue succinyltransferase] S-succinyldihydrolipoyllysine (R02570, EC 2.3.1.61). Catalysed by 2-oxoglutarate dehydrogenase E2 component (dihydrolipoamide succinyltransferase): odhB.

Modules complete in this genome
  Glycine cleavage system (M00621)
  Pyruvate oxidation, pyruvate => acetyl-CoA (M00307)
  Lipoic acid biosynthesis, plants and bacteria, octanoyl-ACP => dihydrolipoyl-E2/H (M00881)
